One subsystem of 1071947.4 (emmamglass/ProbioticsAndWomensHealth), a genome-scale metabolic model of Pasteurella oralis: 31 reactions and 34 genes.
The model file names no subsystems; reactions are grouped by the subsystem or pathway that their identifiers have in BiGG, VMH, KEGG or MetaCyc, so a group may be only a fragment of its pathway.
Identifiers like pul:NT08PM_0422 are KEGG genes, often of other species, which seem to stand in for this genome's matching genes.

- 2-Oxoglutarate + L-Tyrosine ⇌ p-hydroxyphenylpyruvate + L-Glutamate in the cytosol. Tyrosine Transaminase (EC 2.6.1.1, 2.6.1.5, 2.6.1.57), encoded by pul:NT08PM_0422 or pmu:PM0621 or pmv:PMCN06_2263.
- O2 + p-hydroxyphenylpyruvate → CO2 + Homogentisate in the cytosol. 4-Hydroxyphenylpyruvate:Oxygen Oxidoreductase (Hydroxylating,Decarboxylating) (EC 1.13.11.27), no gene assigned.
- 2-Polyprenylphenol + CO2 ⇌ 4-Hydroxy-3-polyprenylbenzoate + H+ in the cytosol. 4-hydroxy-3-polyprenylbenzoate carboxy-lyase (EC 4.1.1.-), encoded by pmu:PM0700 or pdag:4362423_01130.
- Polyprenyl diphosphate + 4-Hydroxybenzoate ⇌ PPi + H+ + 4-Hydroxy-3-polyprenylbenzoate in the cytosol. Polyisopentenylpyrolinate:4-hydroxybenzoate nonaprenyltransferase (EC 2.5.1.-, 2.5.1.39), encoded by pmu:PM1751.
- 4-Hydroxybenzoyl-CoA + H2O → CoA + H+ + 4-Hydroxybenzoate in the cytosol. 4-Hydroxybenzoyl-CoA hydrolase (EC 3.1.2.23), encoded by csa:Csal_1849 or zal:AZF00_05625.
- 4-Hydroxybenzoate + Farnesylfarnesylgeraniol → 3-Octaprenyl-4-hydroxybenzoate + PPi + H+ in the cytosol. All-Trans-Octaprenyl-Diphosphate:4-Hydroxybenzoate 3-Octaprenyltransferase (EC 2.5.1.-, 2.5.1.39), encoded by pmu:PM1751.
- S-Adenosyl-L-methionine + 2dmmq7 ⇌ S-Adenosyl-homocysteine + H+ + mql7 in the cytosol. S-Adenosyl-L-Methione:Demethylmenaquinone Methyltransferase (EC 2.1.1.163), encoded by pdag:4362423_01478 or nhl:Nhal_3597.
- S-Adenosyl-L-methionine + 2-Octaprenyl-3-methyl-5-hydroxy-6-methoxy-1,4-benzoquinone ⇌ S-Adenosyl-homocysteine + Ubiquinone-8 + 3 H+ in the cytosol. R05614 (EC 2.1.1.64), encoded by tbi:Tbis_0742 or blau:DQQ01_10870 or pul:NT08PM_0420 or sphm:G432_17560 or nsp:BMF81_04444.
- 2-Octaprenyl-6-hydroxyphenol + S-Adenosyl-L-methionine ⇌ 2-Octaprenyl-6-methoxyphenol + S-Adenosyl-homocysteine + H+ in the cytosol. S-Adenosyl-L-Methionine:3-(All-Trans-Octaprenyl)Benzene-1,2-Diol 2-O-Methyltransferase (EC 2.1.1.222), encoded by tbi:Tbis_0742 or blau:DQQ01_10870 or pul:NT08PM_0420 or sphm:G432_17560 or nsp:BMF81_04444.
- 3-Polyprenylcatechol + S-Adenosyl-L-methionine ⇌ 2-Polyprenyl-6-methoxyphenol + S-Adenosyl-homocysteine + H+ in the cytosol. S-Adenosyl-L-Methionine:3-Polyprenylcatechol 1-O-Methyltransferase; (EC 2.1.1.-, 2.1.1.222), encoded by tbi:Tbis_0742 or blau:DQQ01_10870 or pul:NT08PM_0420 or sphm:G432_17560 or nsp:BMF81_04444.
- 2-Polyprenyl-3-methyl-5-hydroxy-6-methoxy-1,4-benzoquinone + S-Adenosyl-L-methionine ⇌ Q + S-Adenosyl-homocysteine in the cytosol. R08781 (EC 2.1.1.114, 2.1.1.64), encoded by tbi:Tbis_0742 or blau:DQQ01_10870 or pul:NT08PM_0420 or sphm:G432_17560 or nsp:BMF81_04444.
- 2-Polyprenyl-6-methoxy-1,4-benzoquinone + S-Adenosyl-L-methionine ⇌ 2-Polyprenyl-3-methyl-6-methoxy-1,4-benzoquinone + S-Adenosyl-homocysteine + H+ in the cytosol. R08774 (EC 2.1.1.201), encoded by pdag:4362423_01478 or nhl:Nhal_3597.
- Demethylmenaquinol + S-Adenosyl-L-methionine ⇌ S-Adenosyl-homocysteine + H+ + Menaquinol in the cytosol. S-adenosyl-L-methione:demethylmenaquinol methyltransferase (EC 2.1.1.163), encoded by pdag:4362423_01478 or nhl:Nhal_3597.
- mql7 + NADH + H+ ⇌ Menaquinol + NAD in the cytosol. Nadh:Menaquinone Oxidoreductase (EC 1.6.5.2), encoded by dgi:Desgi_2643 or pdag:4362423_00578 or esj:SJ05684_b55300.
- NADPH + O2 + 2-Polyprenyl-3-methyl-6-methoxy-1,4-benzoquinone ⇌ 2-Polyprenyl-3-methyl-5-hydroxy-6-methoxy-1,4-benzoquinone + H2O + NADP in the cytosol. R08775 (EC 1.14.13.-), encoded by pul:NT08PM_0225 or haxi:HAALTHF_26530n.
- O2 + 2-Polyprenyl-6-methoxyphenol ⇌ 2-Polyprenyl-6-methoxy-1,4-benzoquinone + H2O in the cytosol. R08773 (EC 1.14.13.-), encoded by pdag:4362423_02027.
- 2-Octaprenyl-6-methoxy-1,4-benzoquinone + S-Adenosyl-L-methionine → 2-Octaprenyl-3-methyl-6-methoxy-1,4-benzoquinone + S-Adenosyl-homocysteine + H+ in the cytosol. rxn03397_c (EC 2.1.1.201), encoded by pdag:4362423_01478 or nhl:Nhal_3597.
- NADPH + O2 + 3 H+ + 2-Octaprenyl-3-methyl-6-methoxy-1,4-benzoquinone → 2-Octaprenyl-3-methyl-5-hydroxy-6-methoxy-1,4-benzoquinone + H2O + NADP in the cytosol. 2-Octaprenyl-3-Methyl-6-Methoxy-1,4-Benzoquinone ,Nadph2:Oxygen Oxidoreductase (EC 1.14.13.-), encoded by pul:NT08PM_0225.
- 2-Octaprenylphenol + NADPH + O2 + H+ → 2-Octaprenyl-6-hydroxyphenol + H2O + NADP in the cytosol. rxn03394 (EC 1.14.13.-), encoded by pmp:Pmu_20510.
- NADPH + O2 + H+ + 2-Polyprenylphenol ⇌ H2O + NADP + 3-Polyprenylcatechol in the cytosol. 2-polyprenylphenol,NADPH:oxygen oxidoreductase (6-hydroxylating), encoded by pmp:Pmu_20510.
- Chorismate → Pyruvate + 4-Hydroxybenzoate in the cytosol. chorismate pyruvate-lyase (4-hydroxybenzoate-forming) (EC 4.1.3.40), encoded by pdag:4362423_01268.
- Chorismate ⇌ Isochorismate in the cytosol. Menf (EC 5.4.4.2, 5.4.99.6), encoded by pmu:PM0053.
- Isochorismate + 2-Oxoglutarate + H+ → 2-Succinyl-5-enolpyruvyl-6-hydroxy-3-cyclohexene-1-carboxylate + CO2 in the cytosol. Sephchc Synthase (EC 2.2.1.9), encoded by pmv:PMCN06_1254.
- 2-Succinyl-5-enolpyruvyl-6-hydroxy-3-cyclohexene-1-carboxylate → Pyruvate + SHCHC in the cytosol. 5-Enolpyruvoyl-6-Hydroxy-2-Succinylcyclohex-3-Ene-1-Carboxylate Pyruvate-Lyase [(1R,6R)-6-Hydroxy-2-Succinylcyclohexa-2,4-Diene-1-Carboxylate-Forming] (EC 4.2.99.20), encoded by pdag:4362423_00351 or oni:Osc7112_5498.
- SHCHC → Succinylbenzoate + H2O in the cytosol. (1R,6R)-6-hydroxy-2-succinylcyclohexa-2,4-diene-1-carboxylate hydrolyase (2-succinylbenzoate-forming) (EC 4.2.1.113), encoded by pdag:4362423_01239 or aseg:NCTC10977_00853.
- Succinylbenzoate + ATP + CoA → Succinylbenzoyl-CoA + PPi + AMP + H+ in the cytosol. O-Succinylbenzoate:CoA ligase (AMP-forming) (EC 6.2.1.26), encoded by pdag:4362423_00492.
- Succinylbenzoyl-CoA + H+ ⇌ 1,4-Dihydroxy-2-naphthoyl-CoA + H2O in the cytosol. Naphthoate Synthase (EC 4.1.3.36), encoded by pdag:4362423_01241.
- H2O + 1,4-Dihydroxy-2-naphthoyl-CoA → CoA + H+ + 1-4-Dihydroxy-2-naphthoate in the cytosol. 1,4-dihydroxy-2-naphthoyl-CoA hydrolase (EC 3.1.2.28), encoded by pul:NT08PM_0475.
- 1-4-Dihydroxy-2-naphthoate + Phytyl diphosphate → Demethylphylloquinone + CO2 + PPi + 2 H+ in the cytosol. rxn04673 (EC 2.5.1.-), encoded by pmv:PMCN06_2294.
- S-Adenosyl-L-methionine + Demethylphylloquinone → Vitamin K1 + S-Adenosyl-homocysteine + H+ in the cytosol. rxn04674 (EC 2.1.1.163), encoded by pdag:4362423_01478 or nhl:Nhal_3597.
- 2-Methyl-6-phytylquinol + S-Adenosyl-L-methionine → 2,3-Dimethyl-5-phytylquinol + S-Adenosyl-homocysteine + H+ in the cytosol. R07501 (EC 2.1.1.-, 2.1.1.295), encoded by vap:Vapar_5778.

Genes: pul:NT08PM_0422, pmu:PM0621, pmv:PMCN06_2263, dgi:Desgi_2643, pdag:4362423_00578, esj:SJ05684_b55300, tbi:Tbis_0742, blau:DQQ01_10870, pul:NT08PM_0420, sphm:G432_17560, nsp:BMF81_04444, pmu:PM0700, pdag:4362423_01130, pdag:4362423_01239, aseg:NCTC10977_00853, csa:Csal_1849, zal:AZF00_05625, pmv:PMCN06_2294, pmv:PMCN06_1254, pdag:4362423_01241, pdag:4362423_00492, pdag:4362423_01478, nhl:Nhal_3597, pul:NT08PM_0225, haxi:HAALTHF_26530n, pdag:4362423_00351, oni:Osc7112_5498, pmu:PM1751, pmp:Pmu_20510, pul:NT08PM_0475, pdag:4362423_01268, pmu:PM0053, vap:Vapar_5778, pdag:4362423_02027

Subsystem: Ubiquinone and other terpenoid-quinone biosynthesis